# Polyketide sugar unit biosynthesis - Acidithiobacillus ferrooxidans ATCC 53993
KEGG pathway afe00523
Organism: Acidithiobacillus ferrooxidans ATCC 53993 (Prokaryotes > Bacteria > other Pseudomonadota > Acidithiobacillus)
Derived from the reference map by orthology, which does not show that the pathway is active here.
Class: Metabolism > Metabolism of terpenoids and polyketides

[dTDP-L-Rha biosynthesis, Glc-1P => dTDP-L-Rha (module M00793, complete in this genome)]
1) D-Glucose 1-phosphate => dTDP-glucose. dTTP + D-Glucose 1-phosphate <=> Diphosphate + dTDP-glucose (R02328, EC 2.7.7.24). Catalysed by glucose-1-phosphate thymidylyltransferase: Lferr_2893.
2) dTDP-glucose => dTDP-4-oxo-6-deoxy-D-glucose. dTDP-glucose <=> dTDP-4-oxo-6-deoxy-D-glucose + H2O (R06513, EC 4.2.1.46). Catalysed by dTDP-glucose 4,6-dehydratase: Lferr_0602.
3) dTDP-4-oxo-6-deoxy-D-glucose <=> dTDP-4-dehydro-beta-L-rhamnose (R06514, EC 5.1.3.13). Catalysed by dTDP-4-dehydrorhamnose 3,5-epimerase: Lferr_2892.
4) dTDP-4-dehydro-beta-L-rhamnose => dTDP-L-rhamnose. dTDP-L-rhamnose + NADP+ <=> dTDP-4-dehydro-beta-L-rhamnose + NADPH + H+ (R02777, EC 1.1.1.133). Catalysed by dTDP-4-dehydrorhamnose reductase: Lferr_0603.

[Compounds on the reference map, across all species]
D-Glucose 1-phosphate; dTDP-4-dehydro-beta-L-rhamnose; dTDP-glucose; dTDP-6-deoxy-beta-L-talose; dTDP-L-rhamnose; dTDP-4-amino-4,6-dideoxy-D-glucose; dTDP-D-glucuronate; dTDP-3,4-dioxo-2,6-dideoxy-D-glucose; dTDP-D-fucose; dTDP-4-dimethylamino-4,6-dideoxy-5-C-methyl-D-allose; dTDP-4-oxo-5-C-methyl-L-rhamnose; dTDP-4-amino-4,6-dideoxy-5-C-methyl-D-allose; dTDP-4-oxo-6-deoxy-D-glucose; dTDP-3-oxo-6-deoxy-D-glucose; dTDP-3-oxo-4,6-dideoxy-D-glucose; dTDP-3-amino-3,4,6-trideoxy-D-glucose; dTDP-D-desosamine; dTDP-6-deoxy-D-allose; dTDP-3-methyl-4-oxo-2,6-dideoxy-L-allose; dTDP-L-mycarose; Maltol; dTDP-L-megosamine; dTDP-L-olivose; dTDP-L-oleandrose; dTDP-4-oxo-2,6-dideoxy-D-glucose; dTDP-3-amino-3,6-dideoxy-D-glucose; dTDP-4-oxo-6-deoxy-D-allose; dTDP-4-oxo-2,6-dideoxy-L-mannose; dTDP-4-oxo-2,6-dideoxy-D-allose; dTDP-D-mycaminose; dTDP-3-amino-2,3,6-trideoxy-4-keto-D-glucose; dTDP-5-dimethyl-L-lyxose; dTDP-3-oxo-2,6-dideoxy-D-glucose; dTDP-2,6-dideoxy-D-kanosamine; dTDP-D-angolosamine; dTDP-4-oxo-2,3,6-trideoxy-D-glucose; dTDP-4-amino-2,3,4,6-tetradeoxy-D-glucose; dTDP-D-forosamine; dTDP-3-methyl-4-oxo-2,6-dideoxy-D-glucose; dTDP-3-amino-3,6-dideoxy-alpha-D-galactopyranose; dTDP-3-dimethylamino-3,6-dideoxy-alpha-D-galactopyranose; dTDP-3-dehydro-6-deoxy-alpha-D-galactopyranose; dTDP-3-acetamido-3,6-dideoxy-alpha-D-galactopyranose; dTDP-alpha-D-fucofuranose; dTDP-3-O-methyl-4-oxo-2,6-dideoxy-L-mannose; dTDP-3-N,N-dimethylamino-2,3,6-trideoxy-4-keto-D-glucose; dTDP-3-N,N-dimethylamino-4-oxo-2,3,6-trideoxy-L-allose; dTDP-4-hydroxyamino-4,6-dideoxy-alpha-D-glucose; dTDP-4-deoxy-4-thio-alpha-D-digitoxose; dTDP-3-O-methyl-beta-L-rhamnose; dTDP-4-oxo-alpha-D-xylose; dTDP-4-oxo-2-deoxy-alpha-D-pentos-2-ene; dTDP-4-oxo-2-deoxy-beta-L-xylose; dTDP-4-amino-2,4-dideoxy-beta-L-xylose; dTDP-4-methylamino-2,4-dideoxy-beta-L-xylose; dTDP-4-ethylamino-3-O-methyl-2,4-dideoxy-L-threo-pentopyranose; dTDP-3-methyl-4-oxo-alpha-D-ribopyranose; dTDP-madurosamine

[Modules complete in this genome]
dTDP-L-Rha biosynthesis, Glc-1P => dTDP-L-Rha (M00793)

[Related pathways]
Novobiocin biosynthesis; Amino sugar and nucleotide sugar metabolism; Streptomycin biosynthesis
